AGORA2 Dielma fastidiosa JC13: Inositol phosphate metabolism
Organism: Dielma fastidiosa JC13
3 reactions and 1 gene.

reaction | equation | compartment | EC | gene rule | PMID
Myo-Inositol 1-Phosphatase | H2O + 1D-myo-inositol 1-phosphate(2-) → myo-inositol + phosphate | cytosol | 3.1.3.25 | DAHG_RS13190 | -
Myo-Inositol 3-Phosphatase | H2O + 1D-myo-inositol 3-phosphate(2-) → myo-inositol + phosphate | cytosol | 3.1.3.25 | DAHG_RS13190 | -
Myo-Inositol 4-Phosphatase | H2O + 1D-myo-inositol 4-phosphate(2-) → myo-inositol + phosphate | cytosol | 3.1.3.25 | DAHG_RS13190 | -